Methylglyoxal degradation in Chelatococcus caeni

Class: Secondary metabolite metabolism. Proteins placed by automatic annotation (unreviewed entries).

Sub-pathway: (R)-lactate from methylglyoxal
Step 2 of 2: hydroxyacylglutathione hydrolase (EC 3.1.2.6). Genes: gloB (GGR16_001954, A0A840BU58)
  an S-(2-hydroxyacyl)glutathione + H2O = a 2-hydroxy carboxylate + glutathione + H(+) [RHEA:21864]
